Organism: Thermosulfuriphilus ammonigenes. Proteins placed by automatic annotation (unreviewed entries).

Sub-pathway: chorismate from D-erythrose 4-phosphate and phosphoenolpyruvate
Step 2 of 7: 3-dehydroquinate synthase (EC 4.2.3.4). Genes: aroB (G4V39_04330, A0A6G7PVV6)
  7-phospho-2-dehydro-3-deoxy-D-arabino-heptonate = 3-dehydroquinate + phosphate [RHEA:21968]
Step 3 of 7: 3-dehydroquinate dehydratase (EC 4.2.1.10). Genes: aroD (G4V39_01940, A0A6G7PUI9)
  3-dehydroquinate = 3-dehydroshikimate + H2O [RHEA:21096]
Step 4 of 7: shikimate dehydrogenase (NADP(+)) (EC 1.1.1.25). Genes: aroE (G4V39_01935, A0A6G7PZJ1)
  shikimate + NADP(+) = 3-dehydroshikimate + NADPH + H(+) [RHEA:17737]
Step 5 of 7: shikimate kinase (EC 2.7.1.71). Genes: aroK (G4V39_01925, A0A6G7PU70)
  shikimate + ATP = 3-phosphoshikimate + ADP + H(+) [RHEA:13121]
Step 6 of 7: 3-phosphoshikimate 1-carboxyvinyltransferase (EC 2.5.1.19). Genes: aroA (G4V39_01930, A0A6G7PU48)
  3-phosphoshikimate + phosphoenolpyruvate = 5-O-(1-carboxyvinyl)-3-phosphoshikimate + phosphate [RHEA:21256]
Step 7 of 7: chorismate synthase (EC 4.2.3.5). Genes: aroC (G4V39_07640, A0A6G7PX67)
  5-O-(1-carboxyvinyl)-3-phosphoshikimate = chorismate + phosphate [RHEA:21020]

Pathway: chorismate biosynthesis (metabolic intermediate biosynthesis) in Thermosulfuriphilus ammonigenes.
